One subsystem of EMBL GEMs Aestuariivita boseongensis BS B2, a genome-scale metabolic model of Aestuariivita boseongensis BS B2: 6 reactions and 6 genes.
The model file names no subsystems; reactions are grouped by the subsystem or pathway that their identifiers have in BiGG, VMH, KEGG or MetaCyc, so a group may be only a fragment of its pathway.

- FADH2 + O2 + 4-Hydroxyphenylacetate → FAD + H2O + 3-4-Dihydroxyphenylacetate in the cytosol. 4 hydroxyphenylacetate 3 monooxygenase FADH2 (EC 1.14.14.9), no gene assigned.
- O2 + 3-4-Dihydroxyphenylacetate → H+ + 2-Hydroxy-5-carboxymethylmuconate-Semialdehyde in the cytosol. 3 4 dihydroxyphenylacetate 2 3 dioxygenase (EC 1.13.11.15), no gene assigned.
- H2O + NAD+ + 2-Hydroxy-5-carboxymethylmuconate-Semialdehyde → 2 H+ + NADH + 5-Carboxymethyl-2-hydroxymuconate in the cytosol. 4 carboxy 2 hydroxymuconate 6 semialdehyde dehydrogenase (EC 1.2.1.60), encoded by WP_050927967.1.
- H+ + 5-Carboxy-2-oxohept-3-enedioate → CO2 + 2-Hydroxyhepta-2-4-dienedioate in the cytosol. 5 carboxy 2 oxohept 3 enedioate decarboxylation, encoded by WP_050927970.1 or WP_050928182.1 or WP_050931787.1.
- H2O + 2-Hydroxyhepta-2-4-dienedioate → 4-Hydroxy-2-ketopimelate in the cytosol. 2hh24dd hydratase, encoded by WP_050927971.1.
- 4-Hydroxy-2-ketopimelate → Pyruvate + Succinic semialdehyde in the cytosol. 4h2kpi Lyase (EC 4.1.2.52), encoded by WP_050927972.1.

Genes: WP_050927971.1, WP_050927972.1, WP_050927967.1, WP_050927970.1, WP_050928182.1, WP_050931787.1

Subsystem: 4 hydroxyphenylacetate catabolism